A KEGG organism pathway
Organism: Epidermidibacterium keratini (Prokaryotes > Bacteria > Actinomycetota > Epidermidibacterium)
Genes are placed on KEGG's reference pathway by orthology. The organism may not use every step.

Reactions
* UDP-N-acetyl-alpha-D-glucosamine => UDP-N-acetyl-3-(1-carboxyvinyl)-D-glucosamine. Phosphoenolpyruvate + UDP-N-acetyl-alpha-D-glucosamine <=> UDP-N-acetyl-3-(1-carboxyvinyl)-D-glucosamine + Orthophosphate (R00660, EC 2.5.1.7). Catalysed by UDP-N-acetylglucosamine 1-carboxyvinyltransferase: murA (EK0264_16415), murA (EK0264_00925).
* UDP-N-acetyl-3-(1-carboxyvinyl)-D-glucosamine => UDP-N-acetylmuramate. UDP-N-acetylmuramate + NAD+ <=> UDP-N-acetyl-3-(1-carboxyvinyl)-D-glucosamine + NADH + H+ (R03191, EC 1.3.1.98). Catalysed by UDP-N-acetylmuramate dehydrogenase: EK0264_05650.
* UDP-N-acetylmuramate => UDP-N-acetylmuramoyl-L-alanine. ATP + UDP-N-acetylmuramate + L-Alanine <=> ADP + Orthophosphate + UDP-N-acetylmuramoyl-L-alanine (R03193, EC 6.3.2.8). Catalysed by UDP-N-acetylmuramate--alanine ligase: EK0264_01770.
* UDP-N-acetylmuramoyl-L-alanine => UDP-N-acetylmuramoyl-L-alanyl-D-glutamate. ATP + UDP-N-acetylmuramoyl-L-alanine + D-Glutamate <=> ADP + Orthophosphate + UDP-N-acetylmuramoyl-L-alanyl-D-glutamate (R02783, EC 6.3.2.9). Catalysed by UDP-N-acetylmuramoylalanine--D-glutamate ligase: murD (EK0264_01785).
* UDP-N-acetylmuramoyl-L-alanyl-gamma-D-glutamyl-L-lysine + D-Alanyl-D-alanine => UDPMurNAc(oyl-L-Ala-D-gamma-Glu-L-Lys-D-Ala-D-Ala). ATP + UDP-N-acetylmuramoyl-L-alanyl-gamma-D-glutamyl-L-lysine + D-Alanyl-D-alanine <=> ADP + Orthophosphate + UDPMurNAc(oyl-L-Ala-D-gamma-Glu-L-Lys-D-Ala-D-Ala) (R04573, EC 6.3.2.10). Catalysed by UDP-N-acetylmuramoyl-tripeptide--D-alanyl-D-alanine ligase: murF (EK0264_05955).
* UDPMurNAc(oyl-L-Ala-D-gamma-Glu-L-Lys-D-Ala-D-Ala) + di-trans,poly-cis-Undecaprenyl phosphate => MurAc(oyl-L-Ala-D-gamma-Glu-L-Lys-D-Ala-D-Ala)-diphospho-undecaprenol. UDPMurNAc(oyl-L-Ala-D-gamma-Glu-L-Lys-D-Ala-D-Ala) + di-trans,poly-cis-Undecaprenyl phosphate <=> UMP + MurAc(oyl-L-Ala-D-gamma-Glu-L-Lys-D-Ala-D-Ala)-diphospho-undecaprenol (R05629, EC 2.7.8.13). Catalysed by phospho-N-acetylmuramoyl-pentapeptide-transferase: EK0264_01790.
* MurAc(oyl-L-Ala-D-gamma-Glu-L-Lys-D-Ala-D-Ala)-diphospho-undecaprenol => Undecaprenyl-diphospho-N-acetylmuramoyl-(N-acetylglucosamine)-L-alanyl-gamma-D-glutamyl-L-lysyl-D-alanyl-D-alanine. MurAc(oyl-L-Ala-D-gamma-Glu-L-Lys-D-Ala-D-Ala)-diphospho-undecaprenol + UDP-N-acetyl-alpha-D-glucosamine <=> Undecaprenyl-diphospho-N-acetylmuramoyl-(N-acetylglucosamine)-L-alanyl-gamma-D-glutamyl-L-lysyl-D-alanyl-D-alanine + UDP (R05662, EC 2.4.1.227). Catalysed by UDP-N-acetylglucosamine--N-acetylmuramyl-(pentapeptide) pyrophosphoryl-undecaprenol N-acetylglucosamine transferase: murG (EK0264_01775).
* UDP-N-acetylmuramoyl-L-alanyl-D-glutamate => UDP-N-acetylmuramoyl-L-alanyl-gamma-D-glutamyl-meso-2,6-diaminopimelate. ATP + UDP-N-acetylmuramoyl-L-alanyl-D-glutamate + meso-2,6-Diaminoheptanedioate <=> ADP + Orthophosphate + UDP-N-acetylmuramoyl-L-alanyl-gamma-D-glutamyl-meso-2,6-diaminopimelate (R02788, EC 6.3.2.13). Catalysed by UDP-N-acetylmuramoyl-L-alanyl-D-glutamate--2,6-diaminopimelate ligase: EK0264_01795.
* UDP-N-acetylmuramoyl-L-alanyl-gamma-D-glutamyl-meso-2,6-diaminopimelate + D-Alanyl-D-alanine => UDP-N-acetylmuramoyl-L-alanyl-D-glutamyl-6-carboxy-L-lysyl-D-alanyl-D-alanine. ATP + UDP-N-acetylmuramoyl-L-alanyl-gamma-D-glutamyl-meso-2,6-diaminopimelate + D-Alanyl-D-alanine <=> ADP + Orthophosphate + UDP-N-acetylmuramoyl-L-alanyl-D-glutamyl-6-carboxy-L-lysyl-D-alanyl-D-alanine (R04617, EC 6.3.2.10). Catalysed by UDP-N-acetylmuramoyl-tripeptide--D-alanyl-D-alanine ligase: murF.
* UDP-N-acetylmuramoyl-L-alanyl-D-glutamyl-6-carboxy-L-lysyl-D-alanyl-D-alanine + di-trans,poly-cis-Undecaprenyl phosphate => Undecaprenyl-diphospho-N-acetylmuramoyl-L-alanyl-D-glutamyl-meso-2,6-diaminopimeloyl-D-alanyl-D-alanine. UDP-N-acetylmuramoyl-L-alanyl-D-glutamyl-6-carboxy-L-lysyl-D-alanyl-D-alanine + di-trans,poly-cis-Undecaprenyl phosphate <=> UMP + Undecaprenyl-diphospho-N-acetylmuramoyl-L-alanyl-D-glutamyl-meso-2,6-diaminopimeloyl-D-alanyl-D-alanine (R05630, EC 2.7.8.13). Catalysed by phospho-N-acetylmuramoyl-pentapeptide-transferase: EK0264_01790.
* Undecaprenyl-diphospho-N-acetylmuramoyl-L-alanyl-D-glutamyl-meso-2,6-diaminopimeloyl-D-alanyl-D-alanine => Undecaprenyl-diphospho-N-acetylmuramoyl-(N-acetylglucosamine)-L-alanyl-D-glutamyl-meso-2,6-diaminopimeloyl-D-alanyl-D-alanine. Undecaprenyl-diphospho-N-acetylmuramoyl-L-alanyl-D-glutamyl-meso-2,6-diaminopimeloyl-D-alanyl-D-alanine + UDP-N-acetyl-alpha-D-glucosamine <=> Undecaprenyl-diphospho-N-acetylmuramoyl-(N-acetylglucosamine)-L-alanyl-D-glutamyl-meso-2,6-diaminopimeloyl-D-alanyl-D-alanine + UDP (R05032, EC 2.4.1.227). Catalysed by UDP-N-acetylglucosamine--N-acetylmuramyl-(pentapeptide) pyrophosphoryl-undecaprenol N-acetylglucosamine transferase: murG.
* UDP-N-acetyl-3-(1-carboxyvinyl)-D-glucosamine => UDP-N-acetylmuramate. UDP-N-acetylmuramate + NADP+ <=> UDP-N-acetyl-3-(1-carboxyvinyl)-D-glucosamine + NADPH + H+ (R03192, EC 1.3.1.98). Catalysed by UDP-N-acetylmuramate dehydrogenase: EK0264_05650.
* D-Alanine <=> D-Alanyl-D-alanine. ATP + 2 D-Alanine <=> ADP + Orthophosphate + D-Alanyl-D-alanine (R01150, EC 6.3.2.4). Catalysed by D-alanine-D-alanine ligase: EK0264_05965.
* trans,trans-Farnesyl diphosphate => di-trans,poly-cis-Undecaprenyl diphosphate. trans,trans-Farnesyl diphosphate + 8 Isopentenyl diphosphate <=> di-trans,poly-cis-Undecaprenyl diphosphate + 8 Diphosphate (R06447, EC 2.5.1.31). Catalysed by undecaprenyl diphosphate synthase: EK0264_02820.
* di-trans,poly-cis-Undecaprenyl diphosphate => di-trans,poly-cis-Undecaprenyl phosphate. di-trans,poly-cis-Undecaprenyl diphosphate + H2O <=> di-trans,poly-cis-Undecaprenyl phosphate + Orthophosphate (R05627, EC 3.6.1.27). Catalysed by undecaprenyl-diphosphatase: EK0264_18525.

Other genes on the map
* EK0264_01800: penicillin-binding protein 2 [K03587; EC 3.4.16.4]
* EK0264_09195: penicillin-binding protein 2 [K05364]
* EK0264_15010: D-alanyl-D-alanine carboxypeptidase [K07258; EC 3.4.16.4]
* dacB (EK0264_12315): D-alanyl-D-alanine carboxypeptidase/D-alanyl-D-alanine-endopeptidase [K07259; EC 3.4.16.4, 3.4.21.-]
* EK0264_15870: peptidase M15 [K07260; EC 3.4.17.14]

The pathway described above: Peptidoglycan biosynthesis - Epidermidibacterium keratini
KEGG pathway eke00550
Class: Metabolism > Glycan biosynthesis and metabolism
